# Naphthalene degradation - Paraneptunicella aestuarii
KEGG pathway paew00626
Organism: Paraneptunicella aestuarii (Prokaryotes > Bacteria > other Gammaproteobacteria > Paraneptunicella)
Projected from a reference pathway through KEGG orthologs, so not all of it need apply to this organism.
Class: Metabolism > Xenobiotics biodegradation and metabolism

Reactions
- 1-Hydroxymethylnaphthalene => 1-Naphthaldehyde. 1-Hydroxymethylnaphthalene + NAD+ <=> 1-Naphthaldehyde + NADH + H+ (R06917, EC 1.1.1.1). Catalysed by S-(hydroxymethyl)glutathione dehydrogenase / alcohol dehydrogenase: KIH87_12635.
- (2-Naphthyl)methanol => 2-Naphthaldehyde. (2-Naphthyl)methanol + NAD+ <=> 2-Naphthaldehyde + NADH + H+ (R06927, EC 1.1.1.1). Catalysed by S-(hydroxymethyl)glutathione dehydrogenase / alcohol dehydrogenase: KIH87_12635.
